Organism: Setaria italica
Source: MapMan bin assignment (PLAZA 5.0)

Large ribosomal subunit proteome (45):
Seita.1G046600, Seita.2G027100, Seita.2G143900, Seita.2G151400, Seita.2G318300, Seita.2G343100, Seita.2G397200, Seita.3G044500, Seita.3G114600, Seita.3G150300, Seita.3G154300, Seita.3G170500, Seita.3G181500, Seita.3G362600, Seita.3G392000, Seita.4G017900, Seita.4G176500, Seita.4G243200, Seita.5G029300, Seita.5G061400, Seita.5G227000, Seita.5G307800, Seita.5G375300, Seita.5G414400, Seita.6G084200,
Seita.7G029800, Seita.7G051000, Seita.7G084800, Seita.7G315600, Seita.8G024900, Seita.8G166100, Seita.9G026400, Seita.9G040700, Seita.9G050400, Seita.9G103300, Seita.9G111000, Seita.9G130700, Seita.9G203500, Seita.9G203600, Seita.9G214900, Seita.9G229000, Seita.9G380300, Seita.9G445100, Seita.9G545100, Seita.J007700

Small ribosomal subunit proteome (25):
Seita.1G002100, Seita.1G056700, Seita.1G140800, Seita.1G355000, Seita.2G047500, Seita.2G260300, Seita.2G417700, Seita.3G156300, Seita.4G055300, Seita.4G283900, Seita.5G019300, Seita.6G081100, Seita.6G081900, Seita.6G213900, Seita.7G087400, Seita.9G098800, Seita.9G124300, Seita.9G124400, Seita.9G204000, Seita.J007100, Seita.J007800, Seita.J008300, Seita.J008600, Seita.J008800, Seita.J009000

Proteins (3):
Seita.2G382300 Seita.5G345900 Seita.8G113000

MapMan bin: Protein biosynthesis > organelle machinery > mitochondrial ribosome
Identifier: 17.7.1
Parent bin: Protein biosynthesis > organelle machinery
Child terms with annotated genes: Protein biosynthesis > organelle machinery > mitochondrial ribosome > large ribosomal subunit proteome (45); Protein biosynthesis > organelle machinery > mitochondrial ribosome > small ribosomal subunit proteome (25); Protein biosynthesis > organelle machinery > mitochondrial ribosome > mitochondrial ribosome-associated proteins (3)
